Organism: Fusarium zealandicum. Proteins placed by automatic annotation (unreviewed entries).

Sub-pathway: FMN from riboflavin (ATP route)
Step 1 of 1: riboflavin kinase (EC 2.7.1.26). Genes: FZEAL_9456 (A0A8H4UB15), FZEAL_8998 (A0A8H4UD34)
  riboflavin + ATP = FMN + ADP + H(+) [RHEA:14357]

Pathway: FMN biosynthesis (cofactor biosynthesis) in Fusarium zealandicum.
